EMBL GEMs Bdellovibrio exovorus JSS: Transport, Outer Membrane
Organism: Bdellovibrio exovorus JSS
10 reactions and 1 gene.
The model file names no subsystems; reactions are grouped by the subsystem or pathway that their identifiers have in BiGG, VMH, KEGG or MetaCyc, so a group may be only a fragment of its pathway.

1. 2-oxobutanoate transport via diffusion (extracellular to periplasm) (2OBUTtex)
   2-Oxobutanoate [extracellular space] <=> 2-Oxobutanoate [periplasm]
   Genes: WP_015469651.1

2. 4-Hydroxybenzoate transport (extracellular) (4HBZtex)
   4-Hydroxybenzoate [extracellular space] <=> 4-Hydroxybenzoate [periplasm]
   Genes: WP_015469651.1

3. CHOLS LPAREN ex RPAREN (CHOLS_ex)
   Choline sulfate [extracellular space] <=> Choline sulfate [periplasm]

4. Fe-enterobactin transport via ton system (extracellular) (FEENTERtonex)
   Fe-enterobactin [extracellular space] + H+ [periplasm] => H+ [cytosol] + Fe-enterobactin [periplasm]

5. Ferroxamine transport via ton system (extracellular) (FEOXAMtonex)
   Ferroxamine [extracellular space] + H+ [periplasm] => H+ [cytosol] + Ferroxamine [periplasm]

6. Guanine transport via diffusion (extracellular to periplasm) (GUAtex)
   Guanine [extracellular space] <=> Guanine [periplasm]
   Genes: WP_015469651.1

7. KDO(2)-lipid IV A transport via vector (periplasm to extracellular) (K2L4Atex)
   KDO(2)-lipid IV(A) [periplasm] => KDO(2)-lipid IV(A) [extracellular space]

8. Oxalate:Formate antiporter (extracellular to periplasm) (OXFOtex)
   Oxalate [extracellular space] <=> Oxalate [periplasm]
   Genes: WP_015469651.1

9. Salmochelin S4 Fe III transport via ton system extracellular (SALCHS4FEtonex)
   H+ [periplasm] + Salmochelin-S4-Fe-III [extracellular space] => H+ [cytosol] + Salmochelin-S4-Fe-III [periplasm]

10. Toluene  outer membrane porin transport (TOLtex)
   Toluene [extracellular space] <=> Toluene [periplasm]
   Genes: WP_015469651.1